Clusters of the STRING functional association network
Organism: Glutamicibacter arilaitensis Re117

Mixed, incl. Magnesium ion transport, and Electron transporter, transferring electrons within the cyclic electron transport pathway of photosynthesis activity: AARI_RS04265, AARI_RS04275, AARI_RS11715, AARI_RS11720, AARI_RS11725, AARI_RS11730
Mostly uncharacterized, incl. Zincin-like metallopeptidase, and Glycosyltransferase family 87: AARI_RS04420, AARI_07770, AARI_07780, AARI_RS08435, AARI_RS08445, AARI_RS08450, AARI_RS10620, AARI_RS10625, AARI_RS11680, AARI_RS11685, AARI_RS15975
Mixed, incl. CdaR, GGDEF-like domain, and DNA-binding HTH domain, TetR-type, conserved site: AARI_RS08435, AARI_RS08445, AARI_RS08450, AARI_RS11680, AARI_RS11685
Mixed, incl. Proteasomal protein catabolic process, and Iron-sulfur cluster assembly: rumB, AARI_RS03055, AARI_RS04395, sufS, sufU, AARI_RS04665, AARI_RS05630, AARI_RS08850, AARI_RS08860, AARI_RS08865, AARI_RS08930, AARI_RS08935, uppP, AARI_RS08950, AARI_RS08955, AARI_RS08960, AARI_RS08965, arc, dop, pup, pafA, AARI_RS09000, AARI_RS09005, AARI_RS09020, AARI_RS09025, AARI_RS10240, sufC, sufD, sufB, AARI_RS10260, AARI_RS10265, AARI_RS10270, AARI_RS10900, AARI_RS10905, trkA, trkA-2, AARI_RS10955, AARI_RS10960, AARI_RS10965, AARI_RS11420
Mixed, incl. Proteasomal protein catabolic process, and Iron-sulfur cluster assembly: AARI_RS03055, AARI_RS04395, sufS, sufU, AARI_RS04665, AARI_RS05630, AARI_RS08850, AARI_RS08860, AARI_RS08865, AARI_RS08930, AARI_RS08935, uppP, AARI_RS08950, AARI_RS08955, AARI_RS08960, AARI_RS08965, arc, dop, pup, pafA, AARI_RS09000, AARI_RS09005, AARI_RS09020, AARI_RS09025, AARI_RS10240, sufC, sufD, sufB, AARI_RS10260, AARI_RS10265, AARI_RS10270, AARI_RS10955, AARI_RS10960, AARI_RS10965, AARI_RS11420
Mostly uncharacterized, incl. Proteasomal protein catabolic process, and WYL domain: AARI_RS03055, AARI_RS04395, AARI_RS04665, AARI_RS05630, AARI_RS08850, AARI_RS08860, AARI_RS08865, AARI_RS08930, AARI_RS08935, uppP, AARI_RS08950, AARI_RS08955, AARI_RS08960, AARI_RS08965, arc, dop, pup, pafA, AARI_RS09000, AARI_RS09005, AARI_RS09020, AARI_RS09025, AARI_RS10955, AARI_RS10960, AARI_RS10965, AARI_RS11420
Mostly uncharacterized, incl. Fatty acid synthase, and Antibiotic resistance: AARI_RS03055, AARI_RS04395, AARI_RS04665, AARI_RS05630, AARI_RS08850, AARI_RS08860, AARI_RS08865, AARI_RS08930, AARI_RS08935, uppP, AARI_RS10955, AARI_RS10960, AARI_RS10965, AARI_RS11420
Ribosome biogenesis, and Initiation factor: rimP, nusA, AARI_RS20400, infB, rbfA
Mixed, incl. Fatty acid synthase, and 5-methyltetrahydropteroyltri-L-glutamate-dependent methyltransferase activity: AARI_RS03055, AARI_RS04395, AARI_RS04665, AARI_RS05630, AARI_RS08850, AARI_RS08860, AARI_RS08865, AARI_RS11420
Proteasomal protein catabolic process, and Rv2714-like: AARI_RS08950, AARI_RS08955, AARI_RS08960, AARI_RS08965, arc, dop, pup, pafA
SUF system FeS cluster assembly, SufBD, and Cysteine desulfurase: sufS, sufU, sufC, sufD, sufB
TrkA-N domain, and (Uracil-5)-methyltransferase family: rumB, AARI_RS10900, AARI_RS10905, trkA, trkA-2
Mixed, incl. Porphyrin-containing compound biosynthetic process, and Oxidoreduction-driven active transmembrane transporter activity: AARI_RS01715, hemH, AARI_RS03555, AARI_RS04415, AARI_RS05950, AARI_RS08745, AARI_RS08750, AARI_RS08755, AARI_RS08765, AARI_RS08770, ctaE, qcrC, qcrA, qcrB, ctaF, ctaD, ctaC, AARI_RS09150, AARI_RS09155, AARI_RS09665, AARI_RS10275, cyoE, AARI_RS10845, hemL, hemB, hemD, hemC, hemH-2, hemQ, hemG, hemE, hemA, ccsB, resB, AARI_RS13290, AARI_RS13295, AARI_RS13300, AARI_RS13305, AARI_RS13830, AARI_RS13835, AARI_RS13840, AARI_RS13845, AARI_RS13850, AARI_RS13855, hup, hup-2, AARI_RS13870, AARI_RS13875, cobA-2, hemD-2, AARI_RS16285, AARI_RS16290, AARI_RS16295, AARI_RS18805, AARI_RS17180
Mixed, incl. Porphyrin-containing compound biosynthetic process, and Oxidoreduction-driven active transmembrane transporter activity: AARI_RS01715, hemH, AARI_RS03555, AARI_RS04415, AARI_RS05950, AARI_RS08745, AARI_RS08750, AARI_RS08755, AARI_RS08765, AARI_RS08770, ctaE, qcrC, qcrA, qcrB, ctaF, ctaD, ctaC, AARI_RS09150, AARI_RS09155, AARI_RS10275, cyoE, AARI_RS10845, hemL, hemB, hemD, hemC, hemH-2, hemQ, hemG, hemE, hemA, ccsB, resB, AARI_RS13290, AARI_RS13295, AARI_RS13300, AARI_RS13305, cobA-2, hemD-2, AARI_RS17180
Mixed, incl. Oxidoreduction-driven active transmembrane transporter activity, and COX15/CtaA family: AARI_RS01715, AARI_RS03555, AARI_RS04415, AARI_RS05950, AARI_RS08745, AARI_RS08750, AARI_RS08755, AARI_RS08765, AARI_RS08770, ctaE, qcrC, qcrA, qcrB, ctaF, ctaD, ctaC, AARI_RS09150, AARI_RS09155, AARI_RS10275, cyoE, AARI_RS10845, AARI_RS17180
Oxidoreduction-driven active transmembrane transporter activity, and COX15/CtaA family: AARI_RS01715, AARI_RS03555, AARI_RS04415, AARI_RS05950, ctaE, qcrC, qcrA, qcrB, ctaF, ctaD, ctaC, AARI_RS10275, cyoE, AARI_RS10845, AARI_RS17180
Oxidoreduction-driven active transmembrane transporter activity: qcrC, qcrA, qcrB, ctaF, ctaD, ctaC
Mixed, incl. Abi-like protein, and Rieske [2Fe-2S] domain: AARI_RS01715, AARI_RS03555, AARI_RS05950, AARI_RS10845, AARI_RS17180
ATP synthesis: atpB, atpE, atpF, atpH, atpA, atpG, atpD, atpC
Mixed, incl. SURF1 family, and Enoyl-(Acyl carrier protein) reductase: AARI_RS08745, AARI_RS08750, AARI_RS08755, AARI_RS08765, AARI_RS08770
Porphyrin-containing compound biosynthetic process, and Cytochrome complex assembly: hemH, hemL, hemB, hemD, hemC, hemH-2, hemQ, hemG, hemE, hemA, ccsB, resB, AARI_RS13290, AARI_RS13295, AARI_RS13300, AARI_RS13305, cobA-2, hemD-2
Porphyrin biosynthesis, and Siroheme metabolic process: hemH, hemL, hemB, hemD, hemC, hemH-2, hemQ, hemG, hemE, hemA, cobA-2, hemD-2
Protoporphyrinogen IX metabolic process, and Siroheme metabolic process: hemL, hemB, hemD, hemC, hemA, cobA-2, hemD-2
Ferrochelatase, and Uroporphyrinogen decarboxylase (URO-D): hemH, hemH-2, hemQ, hemG, hemE
Cytochrome complex assembly, and Redoxin: ccsB, resB, AARI_RS13290, AARI_RS13295, AARI_RS13300
Mixed, incl. Dyp-type peroxidase, and Copper chaperone PCuAC: AARI_RS09665, AARI_RS13830, AARI_RS13835, AARI_RS13840, AARI_RS13845, AARI_RS13850, AARI_RS13855, hup, hup-2, AARI_RS13870, AARI_RS13875, AARI_RS16285, AARI_RS16290, AARI_RS16295, AARI_RS18805
Mixed, incl. Dyp-type peroxidase, and Copper chaperone PCuAC: AARI_RS13830, AARI_RS13835, AARI_RS13840, AARI_RS13845, AARI_RS13850, AARI_RS13855, AARI_RS16285, AARI_RS16290, AARI_RS16295, AARI_RS18805
Copper transport protein C/D, and Dyp-type peroxidase: AARI_RS13830, AARI_RS13835, AARI_RS13840, AARI_RS13845, AARI_RS13850
Structural constituent of chromatin, and Cold shock, CspA: AARI_RS09665, hup, hup-2, AARI_RS13870, AARI_RS13875
Mixed, incl. Integral component of membrane, and NUDIX hydrolase-like domain superfamily: AARI_RS00905, AARI_RS00985, AARI_RS01165, AARI_RS01300, AARI_RS02230, AARI_RS03085, AARI_RS03220, AARI_RS03260, AARI_RS03270, AARI_RS03275, AARI_RS03605, AARI_RS04360, AARI_RS04375, AARI_RS04390, AARI_RS04405, AARI_RS04410, AARI_RS18455, AARI_RS05190, AARI_RS05410, AARI_RS05415, AARI_RS05420, AARI_RS05465, AARI_RS05970, AARI_RS06150, AARI_RS06160, AARI_RS19890, AARI_RS06185, AARI_RS06190, AARI_RS06200, rsrA, AARI_RS06775, AARI_RS07015, AARI_RS07020, AARI_RS07025, AARI_RS07030, AARI_RS07035, AARI_RS19220, mptB, AARI_RS18605, AARI_RS09240, AARI_RS09920, AARI_RS09945, AARI_RS10145, AARI_RS10600, AARI_RS10605, zapE, AARI_RS10790, AARI_RS10920, AARI_RS10925, AARI_RS10930, AARI_RS10940, AARI_RS11595, AARI_RS12170, AARI_RS12175, AARI_RS12180, AARI_RS12190, AARI_RS12195, AARI_RS13535, AARI_RS13540, AARI_RS18225
Mostly uncharacterized, incl. Biological process involved in interaction with host, and Polysaccharide biosynthetic process: AARI_RS00905, AARI_RS00985, AARI_RS01165, AARI_RS01300, AARI_RS02230, AARI_RS03085, AARI_RS03260, AARI_RS03270, AARI_RS03275, AARI_RS03605, AARI_RS04360, AARI_RS04375, AARI_RS04390, AARI_RS04405, AARI_RS04410, AARI_RS18455, AARI_RS05190, AARI_RS05410, AARI_RS05415, AARI_RS05420, AARI_RS05465, AARI_RS06150, AARI_RS06160, AARI_RS19890, AARI_RS06185, AARI_RS06190, rsrA, AARI_RS06775, AARI_RS07015, AARI_RS07020, AARI_RS07025, AARI_RS07030, AARI_RS07035, AARI_RS19220, mptB, AARI_RS18605, AARI_RS09240, AARI_RS09945, AARI_RS10145, AARI_RS10600, AARI_RS10605, AARI_RS10790, AARI_RS11595, AARI_RS12170, AARI_RS12175, AARI_RS12180, AARI_RS12190, AARI_RS12195, AARI_RS13535, AARI_RS13540, AARI_RS18225
Mostly uncharacterized, incl. Polysaccharide biosynthetic process, and NUDIX hydrolase-like domain superfamily: AARI_RS00985, AARI_RS01165, AARI_RS01300, AARI_RS02230, AARI_RS03085, AARI_RS03260, AARI_RS03605, AARI_RS04360, AARI_RS04375, AARI_RS04390, AARI_RS04405, AARI_RS04410, AARI_RS18455, AARI_RS05190, AARI_RS05410, AARI_RS05415, AARI_RS05420, AARI_RS05465, AARI_RS06150, AARI_RS06185, rsrA, AARI_RS06775, AARI_RS19220, mptB, AARI_RS18605, AARI_RS09240, AARI_RS09945, AARI_RS10145, AARI_RS10600, AARI_RS10605, AARI_RS10790, AARI_RS11595, AARI_RS12170, AARI_RS12175, AARI_RS12180, AARI_RS12190, AARI_RS12195, AARI_RS18225
Mixed, incl. NUDIX hydrolase-like domain superfamily, and Biological process involved in interaction with host: AARI_RS00985, AARI_RS01165, AARI_RS02230, AARI_RS03085, AARI_RS05465, AARI_RS06185, rsrA, AARI_RS06775, AARI_RS19220, AARI_RS09240, AARI_RS09945, AARI_RS11595, AARI_RS12170, AARI_RS12175, AARI_RS12180, AARI_RS12190, AARI_RS12195, AARI_RS18225
Mostly uncharacterized, incl. SURF1 family, and Putative zinc-finger: AARI_RS00985, AARI_RS03085, AARI_RS06185, rsrA, AARI_RS06775, AARI_RS19220, AARI_RS09945, AARI_RS11595, AARI_RS12190, AARI_RS12195, AARI_RS18225
Mixed, incl. SURF1 family, and Putative zinc-finger: AARI_RS06185, rsrA, AARI_RS09945, AARI_RS12190, AARI_RS12195
Mixed, incl. SGNH hydrolase superfamily, and Aminoglycoside phosphotransferase: AARI_RS00985, AARI_RS06775, AARI_RS19220, AARI_RS11595, AARI_RS18225
Mostly uncharacterized, incl. Capsule organization, and Glyoxalase-like domain: AARI_RS01300, AARI_RS03260, AARI_RS03605, AARI_RS04360, AARI_RS04375, AARI_RS04390, AARI_RS18455, AARI_RS05190, AARI_RS05410, AARI_RS05415, AARI_RS05420, AARI_RS06150, mptB, AARI_RS18605, AARI_RS10145, AARI_RS10790
Mostly uncharacterized, incl. Capsule organization, and Glycosyl transferase 4-like: AARI_RS01300, AARI_RS03605, AARI_RS04360, AARI_RS04390, AARI_RS18455, AARI_RS05410, AARI_RS05415, AARI_RS05420, AARI_RS06150, mptB, AARI_RS18605
Integral component of plasma membrane, and Integral component of membrane: AARI_RS01300, AARI_RS03605, AARI_RS04360, AARI_RS18455, AARI_RS05410
Mixed, incl. Glyoxalase-like domain, and LytR_cpsA_psr family: AARI_RS03260, AARI_RS04375, AARI_RS05190, AARI_RS10145, AARI_RS10790
